AGORA2 Parabacteroides distasonis ERR1022281: Exchange/demand reaction
Organism: Parabacteroides distasonis ERR1022281
119 reactions and 109 genes.
Reactions are grouped by the subsystem they have in other AGORA2 strains.

1. Demand for ATP, Cytosolic (DM_atp_c_)
   ATP + H2O → ADP + H+ + phosphate  (cytoplasm)

2. DNA replication (dreplication)
   → DNA replication  (cytoplasm)
   Genes: unknown gene and ERR1022281.contigs.RAST.CDS.1411 and unknown genes and ERR1022281.contigs.RAST.CDS.620 and (ERR1022281.contigs.RAST.CDS.2060 or ERR1022281.contigs.RAST.CDS.3023) and unknown gene and ERR1022281.contigs.RAST.CDS.4223 and ERR1022281.contigs.RAST.CDS.3920 and ERR1022281.contigs.RAST.CDS.3472 and unknown gene and (ERR1022281.contigs.RAST.CDS.3410 or ERR1022281.contigs.RAST.CDS.3777 or ERR1022281.contigs.RAST.CDS.1239 or ERR1022281.contigs.RAST.CDS.797 or ERR1022281.contigs.RAST.CDS.2438 or ERR1022281.contigs.RAST.CDS.322 or ERR1022281.contigs.RAST.CDS.1380 or ERR1022281.contigs.RAST.CDS.2327 or ERR1022281.contigs.RAST.CDS.1901 or ERR1022281.contigs.RAST.CDS.18) and ERR1022281.contigs.RAST.CDS.76 and unknown genes and ERR1022281.contigs.RAST.CDS.4105 and ERR1022281.contigs.RAST.CDS.1919 and ERR1022281.contigs.RAST.CDS.4169 and ERR1022281.contigs.RAST.CDS.3641 and ERR1022281.contigs.RAST.CDS.281 and ERR1022281.contigs.RAST.CDS.442 and ERR1022281.contigs.RAST.CDS.3446 and ERR1022281.contigs.RAST.CDS.1995

3. Protein biosynthesis (pbiosynthesis)
   → Protein biosynthesis  (cytoplasm)
   Genes: ERR1022281.contigs.RAST.CDS.1502 and ERR1022281.contigs.RAST.CDS.2063 and ERR1022281.contigs.RAST.CDS.1486 and ERR1022281.contigs.RAST.CDS.1383 and ERR1022281.contigs.RAST.CDS.1474 and ERR1022281.contigs.RAST.CDS.4220 and ERR1022281.contigs.RAST.CDS.2093 and ERR1022281.contigs.RAST.CDS.1257 and ERR1022281.contigs.RAST.CDS.2664 and ERR1022281.contigs.RAST.CDS.1564 and ERR1022281.contigs.RAST.CDS.2062 and ERR1022281.contigs.RAST.CDS.2276 and ERR1022281.contigs.RAST.CDS.1476 and ERR1022281.contigs.RAST.CDS.1495 and ERR1022281.contigs.RAST.CDS.1475 and ERR1022281.contigs.RAST.CDS.1481 and ERR1022281.contigs.RAST.CDS.919 and ERR1022281.contigs.RAST.CDS.3638 and ERR1022281.contigs.RAST.CDS.3873 and ERR1022281.contigs.RAST.CDS.3612 and ERR1022281.contigs.RAST.CDS.1607 and ERR1022281.contigs.RAST.CDS.1482 and ERR1022281.contigs.RAST.CDS.3636 and unknown gene and ERR1022281.contigs.RAST.CDS.1826 and ERR1022281.contigs.RAST.CDS.1489 and ERR1022281.contigs.RAST.CDS.4218 and unknown genes and ERR1022281.contigs.RAST.CDS.1484 and ERR1022281.contigs.RAST.CDS.2807 and ERR1022281.contigs.RAST.CDS.3223 and ERR1022281.contigs.RAST.CDS.1503 and ERR1022281.contigs.RAST.CDS.1490 and ERR1022281.contigs.RAST.CDS.1958 and ERR1022281.contigs.RAST.CDS.659 and unknown gene and ERR1022281.contigs.RAST.CDS.1473 and ERR1022281.contigs.RAST.CDS.2091 and ERR1022281.contigs.RAST.CDS.1499 and ERR1022281.contigs.RAST.CDS.1500 and ERR1022281.contigs.RAST.CDS.1042 and ERR1022281.contigs.RAST.CDS.1483 and unknown gene and ERR1022281.contigs.RAST.CDS.4103 and ERR1022281.contigs.RAST.CDS.1491 and ERR1022281.contigs.RAST.CDS.1385 and ERR1022281.contigs.RAST.CDS.3171 and ERR1022281.contigs.RAST.CDS.2208 and ERR1022281.contigs.RAST.CDS.1497 and ERR1022281.contigs.RAST.CDS.1488 and ERR1022281.contigs.RAST.CDS.1493 and ERR1022281.contigs.RAST.CDS.1498 and ERR1022281.contigs.RAST.CDS.916 and ERR1022281.contigs.RAST.CDS.1659 and ERR1022281.contigs.RAST.CDS.4168 and ERR1022281.contigs.RAST.CDS.1487 and unknown gene and ERR1022281.contigs.RAST.CDS.3637 and ERR1022281.contigs.RAST.CDS.1827 and ERR1022281.contigs.RAST.CDS.2266 and ERR1022281.contigs.RAST.CDS.1457 and ERR1022281.contigs.RAST.CDS.4258 and ERR1022281.contigs.RAST.CDS.732 and ERR1022281.contigs.RAST.CDS.1494 and ERR1022281.contigs.RAST.CDS.1402 and ERR1022281.contigs.RAST.CDS.1496 and ERR1022281.contigs.RAST.CDS.1471 and ERR1022281.contigs.RAST.CDS.4219 and ERR1022281.contigs.RAST.CDS.2090 and ERR1022281.contigs.RAST.CDS.3245 and ERR1022281.contigs.RAST.CDS.1384 and ERR1022281.contigs.RAST.CDS.1480 and ERR1022281.contigs.RAST.CDS.1485 and ERR1022281.contigs.RAST.CDS.1492 and ERR1022281.contigs.RAST.CDS.1392 and ERR1022281.contigs.RAST.CDS.1282

4. RNA transcription (rtranscription)
   → RNA transcription  (cytoplasm)
   Genes: unknown gene and ERR1022281.contigs.RAST.CDS.1382 and unknown gene and ERR1022281.contigs.RAST.CDS.4044 and ERR1022281.contigs.RAST.CDS.4186 and ERR1022281.contigs.RAST.CDS.1472 and ERR1022281.contigs.RAST.CDS.1775 and ERR1022281.contigs.RAST.CDS.3180 and ERR1022281.contigs.RAST.CDS.1381 and (ERR1022281.contigs.RAST.CDS.3236 or ERR1022281.contigs.RAST.CDS.2260) and ERR1022281.contigs.RAST.CDS.1656 and ERR1022281.contigs.RAST.CDS.4012 and ERR1022281.contigs.RAST.CDS.733

Boundary reactions, cytoplasm, leaves the system: 2-(Hydroxymethyl)phenol; 4-Hydroxy-benzyl alcohol; 5-deoxyribose; 5-Methylthio-D-ribose.

Boundary reactions, extracellular, both ways: (S)-propane-1,2-diol; meso-2,6-Diaminoheptanedioate; 2-Hydroxyphenylacetate; Acetate; Adenine; Adenosine; Adenosylcobalamin; L-alanine; L-arabinose; Arabinotriose; Arsenobetaine; calcium(2+); Cob(I)alamin; Cob(II)alamin; Cadmium; cellobiose; Chloride; Carbon dioxide; Co2+; chromate; crotonobetaine; Cu2+; L-cysteine; Cytidine; 2-deoxyadenosine; Deoxycytidine; Dextrin; Deoxyguanosine; Deoxyinosine; Deoxyuridine; Fe2+; Fe3+; Formate; D-Fructose; Fumarate; D-Galactose; D-Glucosamine; gamma-butyrobetaine; glycolaldehyde; D-glucose; D-gluconate; D-glucuronate; L-glutamate; Glycine; glycine betaine; Glycerol; Oxidized glutathione; proton; Water; Hydrogen sulfide; Hg2+; Inosine; Isobutyrate, 2-Methylpropanoate; Isocaproate; Isovalerate, 3-Methylbutanoate; potassium; Kestose (2 fru, 1 glc inulin-type fructo-oligosaccharide); Kestopentaose (4 fru, 1 glc inulin-type fructo-oligosaccharide); Kestotetraose (3 fru, 1 glc inulin-type fructo-oligosaccharide); D-lactate; Lactose; L-leucine; Laminaribiose; laminarin (n=30 repeat units, beta -1,3 glc); L-lysine; Maltose; D-Mannose; mannotriose (beta-1,4); Melibiose; L-methionine; magnesium; Mn2+; Sodium; Ammonium; Nitrate; O2; phenylacetate; Lead; L-phenylalanine; Protoheme; hydrogenphosphate; Propionate; Diphosphate; L-proline; Putrescine; Pyruvate; Raffinose; L-Rhamnose; Salicin; L-serine; sulfate; Spermidine; starch, structure 1 (1,6-{7[1,4-Glc], 4[1,4-Glc]}); starch, structure 2 (1,6-{2[1,4-Glc], [1,4-Glc]}); Stachyose; Succinate; Sucrose; Taurine; Thiamin; Thymidine; Trehalose; thiosulfate(2-); tetradecanoate (n-C14:0); Urea; Uridine; L-valine; Xanthine; aldehydo-D-xylose; Zinc.

Boundary reactions, cytoplasm, both ways: Produced biomass; Reduced glutathione.